Organism: Halorarius litoreus BND22, genome GCF_024362405.1 (Euryarchaeota); 11 of 12 orthologous groups of one pathway present.

- ArgA, N-acetylglutamate synthase (COG1246; EC 2.3.1.1): NL126_RS00135 (WP_255196867.1, 192 aa), NL126_RS06305 (WP_255198074.1, 153 aa), NL126_RS06905 (WP_255198191.1, 125 aa), NL126_RS11745 (WP_255195064.1, 153 aa), NL126_RS12910 (WP_255195287.1, 146 aa)
- ArgB, N-acetylglutamate kinase (COG0548; EC 2.7.2.8): NL126_RS07820 (WP_255198361.1, 277 aa)
- ArgC, N-acetyl-gamma-glutamylphosphate reductase (COG0002; EC 1.2.1.38): NL126_RS07825 (WP_255198362.1, 345 aa)
- ArgD, Acetylornithine aminotransferase (COG0160; EC 2.6.1.11): NL126_RS03075 (WP_255197445.1, 457 aa), NL126_RS14440 (WP_255195584.1, 445 aa)
- ArgD, Acetylornithine aminotransferase (COG4992; EC 2.6.1.11;EC 2.6.1.17): NL126_RS07815 (WP_255198360.1, 375 aa)
- ArgE, Acetylornithine deacetylase (COG0624; EC 3.5.1.16): NL126_RS01010 (WP_255197038.1, 358 aa), NL126_RS05215 (WP_255197860.1, 418 aa), NL126_RS07810 (WP_255198359.1, 348 aa), NL126_RS09060 (WP_255198602.1, 405 aa)
- CarA, Carbamoylphosphate synthase small subunit (COG0505; EC 6.3.5.5): NL126_RS13590 (WP_255195418.1, 354 aa)
- CarB, Carbamoylphosphate synthase large subunit (COG0458; EC 6.3.5.5): NL126_RS10200 (WP_255198814.1, 375 aa), NL126_RS13615 (WP_255195423.1, 1100 aa)
- ArgF, Ornithine carbamoyltransferase (COG0078; EC 2.1.3.3): NL126_RS07805 (WP_255198358.1, 296 aa)
- ArgG, Argininosuccinate synthase (COG0137; EC 6.3.4.5): NL126_RS07845 (WP_255198366.1, 411 aa)
- ArgH, Argininosuccinate lyase (COG0165; EC 4.3.2.1): NL126_RS07840 (WP_255198365.1, 484 aa)
Not found in this genome: ArgJ (COG1364)

Pathway or system: Arginine biosynthesis.
